AGORA2 Aeromonas media ARB13: CoA synthesis
Organism: Aeromonas media ARB13
11 reactions and 9 genes.

1. 3-methyl-2-oxobutanoate hydroxymethyltransferase (MOHMT), EC 2.1.2.11
   3-methyl-2-oxobutanoate + H2O + 5,10-Methylenetetrahydrofolate => 2-Dehydropantoate + 5,6,7,8-Tetrahydrofolate  (cytosol)
   Genes: Aeromonas_media_ARB13__.RAST.CDS.1239

2. 2 dehydropantoate 2 reductase (DPRr), EC 1.1.1.169
   2-Dehydropantoate + H+ + NADPH <=> NADP+ + (R)-Pantoate  (cytosol)
   Genes: Aeromonas_media_ARB13__.RAST.CDS.395 or Aeromonas_media_ARB13__.RAST.CDS.2128

3. pantothenate synthase (PANTS), EC 6.3.2.1
   beta-alanine + ATP + (R)-Pantoate => AMP + H+ + (R)-Pantothenate + Diphosphate  (cytosol)
   Genes: Aeromonas_media_ARB13__.RAST.CDS.1240

4. Pantothenate Kinase (PNTK), EC 2.7.1.33
   ATP + (R)-Pantothenate => D-4-Phosphopantothenate + ADP + H+  (cytosol)
   Genes: Aeromonas_media_ARB13__.RAST.CDS.3573

5. Phosphopantothenate-Cysteine Ligase (PPNCL3), EC 6.3.2.-, 6.3.2.5
   D-4-Phosphopantothenate + ATP + L-cysteine => N-((R)-4-Phosphopantothenoyl)-L-cysteine + AMP + H+ + Diphosphate  (cytosol)
   Genes: Aeromonas_media_ARB13__.RAST.CDS.388

6. Phosphopantothenoylcysteine Decarboxylase (PPCDC), EC 4.1.1.36
   N-((R)-4-Phosphopantothenoyl)-L-cysteine + H+ => CO2 + Pantetheine 4-phosphate  (cytosol)
   Genes: Aeromonas_media_ARB13__.RAST.CDS.388 and Aeromonas_media_ARB13__.RAST.CDS.388

7. Phosphopantetheine Adenylyltransferase (Ec 2.7.7.3) (PTPAT)
   ATP + H+ + Pantetheine 4-phosphate => Dephospho-CoA + Diphosphate  (cytosol)
   Genes: Aeromonas_media_ARB13__.RAST.CDS.381

8. Dephospho Coenzyme A Kinase (DPCOAK), EC 2.7.1.24
   ATP + Dephospho-CoA => ADP + CoA + H+  (cytosol)
   Genes: Aeromonas_media_ARB13__.RAST.CDS.3964

9. (R)-4-Phosphopantothenate:L-Cysteine Ligase Ec:6.3.2.5 (r0671)
   D-4-Phosphopantothenate + CTP + L-cysteine => N-((R)-4-Phosphopantothenoyl)-L-cysteine + CMP + H+ + Diphosphate  (cytosol)
   Genes: Aeromonas_media_ARB13__.RAST.CDS.388

10. acyl-carrier protein synthase (ACPS1), EC 2.7.8.7
   apoprotein + CoA => acyl carrier protein + H+ + adenosine 3,5-bismonophosphate(4-)  (cytosol)

11. [acyl-carrier-protein] phosphodiesterase (ACPpds), EC 3.1.4.14
   acyl carrier protein + H2O => apoprotein + H+ + Pantetheine 4-phosphate  (cytosol)
   Genes: Aeromonas_media_ARB13__.RAST.CDS.1581

Genes: Aeromonas_media_ARB13__.RAST.CDS.1581, Aeromonas_media_ARB13__.RAST.CDS.3964, Aeromonas_media_ARB13__.RAST.CDS.395, Aeromonas_media_ARB13__.RAST.CDS.2128, Aeromonas_media_ARB13__.RAST.CDS.1239, Aeromonas_media_ARB13__.RAST.CDS.1240, Aeromonas_media_ARB13__.RAST.CDS.3573, Aeromonas_media_ARB13__.RAST.CDS.388, Aeromonas_media_ARB13__.RAST.CDS.381